Organism: Brassica napus
Source: MapMan bin assignment (PLAZA 5.0)

Genes assigned to this bin (4):
C03p44320, A05p38510, C05p57410, A03p36690

MapMan bin: Coenzyme metabolism > iron-sulfur cluster assembly machinery > plastidial SUF system > assembly phase > SUF-BCD scaffold complex > component SUF-C
Identifier: 7.11.1.1.1.2
Parent bin: Coenzyme metabolism > iron-sulfur cluster assembly machinery > plastidial SUF system > assembly phase > SUF-BCD scaffold complex
